Organism: Lentzea albidocapillata. Proteins placed by automatic annotation (unreviewed entries).

Member: assimilatory sulfite reductase (ferredoxin) (EC 1.8.7.1). Genes: SAMN05660733_06606 (A0A1W2FK21)
  hydrogen sulfide + 6 oxidized [2Fe-2S]-[ferredoxin] + 3 H2O = sulfite + 6 reduced [2Fe-2S]-[ferredoxin] + 7 H(+) [RHEA:23132]

Pathway: nitrate reduction (assimilation) (nitrogen metabolism) in Lentzea albidocapillata.
